A KEGG organism pathway
Organism: Neobacillus mesonae (Prokaryotes > Bacteria > Bacilli > Neobacillus)
Projected from a reference pathway through KEGG orthologs, so not all of it need apply to this organism.

Reaction sequence 1
1) beta-D-Glucose 6-phosphate => D-Glucono-1,5-lactone 6-phosphate. beta-D-Glucose 6-phosphate + NADP+ <=> D-Glucono-1,5-lactone 6-phosphate + NADPH + H+ (R02736, EC 1.1.1.363, 1.1.1.49). Catalysed by glucose-6-phosphate 1-dehydrogenase: CHR53_10825, CHR53_19335. Alternatively: beta-D-Glucose 6-phosphate + NAD+ <=> D-Glucono-1,5-lactone 6-phosphate + NADH + H+ (R10907, EC 1.1.1.363). Catalysed by glucose-6-phosphate 1-dehydrogenase: CHR53_10825, CHR53_19335.
2) D-Glucono-1,5-lactone 6-phosphate => 6-Phospho-D-gluconate. D-Glucono-1,5-lactone 6-phosphate + H2O <=> 6-Phospho-D-gluconate (R02035, EC 3.1.1.31). Catalysed by 6-phosphogluconolactonase: CHR53_22285.
3) 6-Phospho-D-gluconate => D-Ribulose 5-phosphate. 6-Phospho-D-gluconate + NADP+ <=> D-Ribulose 5-phosphate + CO2 + NADPH + H+ (R01528, EC 1.1.1.44). Catalysed by 6-phosphogluconate dehydrogenase: CHR53_07465, CHR53_10835, CHR53_22535. Alternatively: 6-Phospho-D-gluconate + NAD+ <=> D-Ribulose 5-phosphate + CO2 + NADH + H+ (R10221, EC 1.1.1.343). Catalysed by 6-phosphogluconate dehydrogenase: CHR53_07465, CHR53_10835, CHR53_22535.
4) D-Ribulose 5-phosphate <=> D-Xylulose 5-phosphate (R01529, EC 5.1.3.1). Catalysed by ribulose-phosphate 3-epimerase: CHR53_09475.
5) From the product of step 3: D-Ribulose 5-phosphate <=> D-Ribose 5-phosphate. D-Ribose 5-phosphate <=> D-Ribulose 5-phosphate (R01056, EC 5.3.1.6). Catalysed by ribose 5-phosphate isomerase A: CHR53_04565; ribose 5-phosphate isomerase B: rpiB (CHR53_27095).
6) D-Ribose 5-phosphate + D-Xylulose 5-phosphate <=> Sedoheptulose 7-phosphate + D-Glyceraldehyde 3-phosphate. Sedoheptulose 7-phosphate + D-Glyceraldehyde 3-phosphate <=> D-Ribose 5-phosphate + D-Xylulose 5-phosphate (R01641, EC 2.2.1.1). Catalysed by transketolase: tkt (CHR53_10440).
7) Sedoheptulose 7-phosphate + D-Glyceraldehyde 3-phosphate <=> D-Erythrose 4-phosphate + D-Fructose 6-phosphate (R08575, EC 2.2.1.2). Catalysed by transaldolase: CHR53_22275, fsa (CHR53_27170).
8) D-Erythrose 4-phosphate + D-Xylulose 5-phosphate <=> D-Fructose 6-phosphate + D-Glyceraldehyde 3-phosphate. D-Fructose 6-phosphate + D-Glyceraldehyde 3-phosphate <=> D-Erythrose 4-phosphate + D-Xylulose 5-phosphate (R01067, EC 2.2.1.1). Catalysed by transketolase: tkt.
9) D-Fructose 6-phosphate <=> alpha-D-Glucose 6-phosphate. alpha-D-Glucose 6-phosphate <=> D-Fructose 6-phosphate (R13199, EC 5.3.1.9). Catalysed by glucose-6-phosphate isomerase: CHR53_10830, CHR53_22490.
10) alpha-D-Glucose 6-phosphate <=> beta-D-Glucose 6-phosphate (R02739, EC 5.3.1.9). Catalysed by glucose-6-phosphate isomerase: CHR53_10830, CHR53_22490.

Reaction sequence 2
1) D-Ribulose 5-phosphate + Formaldehyde <=> D-arabino-Hex-3-ulose 6-phosphate (R05338, EC 4.1.2.43). Catalysed by 3-hexulose-6-phosphate synthase: hxlA (CHR53_10820).
2) D-arabino-Hex-3-ulose 6-phosphate <=> D-Fructose 6-phosphate (R05339, EC 5.3.1.27). Catalysed by 6-phospho-3-hexuloisomerase: hxlB (CHR53_10815).
3) D-Fructose 6-phosphate => D-Fructose 1,6-bisphosphate. ATP + D-Fructose 6-phosphate <=> ADP + D-Fructose 1,6-bisphosphate (R00756, EC 2.7.1.11). Catalysed by 6-phosphofructokinase 1: pfkA (CHR53_21250).
4) D-Fructose 1,6-bisphosphate <=> D-Glyceraldehyde 3-phosphate. D-Fructose 1,6-bisphosphate <=> Glycerone phosphate + D-Glyceraldehyde 3-phosphate (R01068, EC 4.1.2.13). Catalysed by fructose-bisphosphate aldolase, class II: fba (CHR53_27175).

Further reactions
* D-Ribose 5-phosphate <=> 5-Phospho-alpha-D-ribose 1-diphosphate. ATP + D-Ribose 5-phosphate <=> AMP + 5-Phospho-alpha-D-ribose 1-diphosphate (R01049, EC 2.7.6.1). Catalysed by ribose-phosphate pyrophosphokinase: CHR53_00305, CHR53_13835.
* D-Glyceraldehyde => D-Glycerate. D-Glyceraldehyde + H2O + Oxidized ferredoxin <=> D-Glycerate + H+ + Reduced ferredoxin (R08571, EC 1.2.7.5). Catalysed by aldehyde:ferredoxin oxidoreductase: CHR53_08065.
* D-Fructose 1,6-bisphosphate => D-Fructose 6-phosphate. D-Fructose 1,6-bisphosphate + H2O <=> D-Fructose 6-phosphate + Orthophosphate (R00762, EC 3.1.3.11). Catalysed by fructose-1,6-bisphosphatase II: glpX (CHR53_27160).
* alpha-D-Glucose 6-phosphate <=> beta-D-Fructose 6-phosphate (R02740, EC 5.3.1.9). Catalysed by glucose-6-phosphate isomerase: CHR53_10830, CHR53_22490.
* D-Gluconic acid => 6-Phospho-D-gluconate. ATP + D-Gluconic acid <=> ADP + 6-Phospho-D-gluconate (R01737, EC 2.7.1.12). Catalysed by gluconokinase: CHR53_07485.
* D-Gluconic acid <=> 2-Keto-D-gluconic acid. D-Gluconic acid + NADP+ <=> 2-Keto-D-gluconic acid + NADPH + H+ (R01739, EC 1.1.1.215). Catalysed by glyoxylate/hydroxypyruvate/2-ketogluconate reductase: CHR53_13535.
* D-Gluconic acid => 2-Keto-D-gluconic acid. D-Gluconic acid + FAD <=> 2-Keto-D-gluconic acid + FADH2 (R01741, EC 1.1.99.3). Catalysed by gluconate 2-dehydrogenase alpha chain: CHR53_27560; gluconate 2-dehydrogenase gamma chain: CHR53_27565.
* D-Ribose <=> D-Ribose 5-phosphate. ATP + D-Ribose <=> ADP + D-Ribose 5-phosphate (R01051, EC 2.7.1.15). Catalysed by ribokinase: rbsK (CHR53_00925).
* alpha-D-Ribose 1-phosphate <=> D-Ribose 5-phosphate (R01057, EC 5.4.2.2, 5.4.2.7). Catalysed by phosphoglucomutase: CHR53_07565; phosphopentomutase: deoB (CHR53_19210), deoB (CHR53_25745).
* 2-Deoxy-D-ribose 1-phosphate <=> 2-Deoxy-D-ribose 5-phosphate (R02749, EC 5.4.2.7). Catalysed by phosphopentomutase: deoB.
* 2-Deoxy-D-ribose 5-phosphate <=> D-Glyceraldehyde 3-phosphate. 2-Deoxy-D-ribose 5-phosphate <=> D-Glyceraldehyde 3-phosphate + Acetaldehyde (R01066, EC 4.1.2.4). Catalysed by deoxyribose-phosphate aldolase: deoC (CHR53_07535), deoC (CHR53_25110).
* Deoxyribose <=> 2-Deoxy-D-ribose 5-phosphate. 2-Deoxy-D-ribose 5-phosphate + ADP <=> Deoxyribose + ATP (R02750, EC 2.7.1.15). Catalysed by ribokinase: rbsK.

Name of this pathway: Pentose phosphate pathway - Neobacillus mesonae
KEGG pathway nmk00030
Class: Metabolism > Carbohydrate metabolism

Modules complete in this genome
* Formaldehyde assimilation, ribulose monophosphate pathway (M00345)
* Pentose phosphate pathway (Pentose phosphate cycle) (M00004)
* PRPP biosynthesis, ribose-5P => PRPP (M00005)
* Pentose phosphate pathway, oxidative phase, glucose-6P => ribulose-5P (M00006)
* Pentose phosphate pathway, non-oxidative phase, fructose-6P => ribose-5P (M00007)
* Pentose phosphate pathway, archaea, fructose-6P => ribose-5P (M00580)
